Organism: Mus musculus (translated from human by orthology)

Regulation collected from pathway and interaction resources:
Signalling regulators without a cited paper, each acts on [this gene product]: Chek1 [PhosphoSite, iPTMnet]
Foxp3 (Forkhead box protein P3) regulates transcription of [this gene product] [HTRIdb; PMID 20554955]
Myc (Myc proto-oncogene protein) regulates transcription of [this gene product] [HTRIdb; PMID 18414489]

Target: Idi1
Identifier: G3XA48